A KEGG organism pathway
Organism: Acuticoccus sp. I52.16.1 (Prokaryotes > Bacteria > Alphaproteobacteria > Acuticoccus)
Projected from a reference pathway through KEGG orthologs, so not all of it need apply to this organism.

Genes
* pnp (MRB58_00820): polyribonucleotide nucleotidyltransferase [K00962; EC 2.7.7.8]
* ruvC (MRB58_08435): crossover junction endodeoxyribonuclease RuvC [K01159; EC 3.1.21.10]
* MRB58_18850: replicative DNA helicase [K02314; EC 5.6.2.3]
* dnaG (MRB58_14550): DNA primase [K02316; EC 2.7.7.101]
* MRB58_04775: OB-fold nucleic acid binding domain-containing protein [K02337; EC 2.7.7.7]
* dnaE (MRB58_19610): DNA polymerase III subunit alpha [K02337; EC 2.7.7.7]
* dnaN (MRB58_16490): DNA polymerase III subunit beta [K02338; EC 2.7.7.7]
* MRB58_03555: DNA polymerase III subunit chi [K02339; EC 2.7.7.7]
* holA (MRB58_09720): DNA polymerase III subunit delta [K02340; EC 2.7.7.7]
* MRB58_22640: DNA polymerase III subunit delta' [K02341; EC 2.7.7.7]
* dnaQ (MRB58_09845): DNA polymerase III subunit epsilon [K02342; EC 2.7.7.7]
* MRB58_07095: DNA polymerase III subunit gamma/tau [K02343; EC 2.7.7.7]
* ruvB (MRB58_08425): Holliday junction branch migration DNA helicase RuvB [K03551; EC 5.6.2.4]
* recA (MRB58_14960): recombination protein RecA [K03553]
* recO (MRB58_17840): DNA repair protein RecO (recombination protein O) [K03584]
* recF (MRB58_16495): DNA replication and repair protein RecF [K03629]
* recN (MRB58_17485): DNA repair protein RecN (Recombination protein N) [K03631]
* recQ (MRB58_14915): DNA helicase RecQ [K03654; EC 5.6.2.4]
* recG (MRB58_02715): ATP-dependent DNA helicase RecG [K03655; EC 5.6.2.4]
* MRB58_13620: UvrD-helicase domain-containing protein [K03657; EC 5.6.2.4]
* MRB58_13435: primosomal protein N' [K04066; EC 5.6.2.4]
* recR (MRB58_07105): recombination protein RecR [K06187]
* recJ (MRB58_14435): single-stranded-DNA-specific exonuclease [K07462; EC 3.1.-.-]
* addA (MRB58_07030): double-strand break repair helicase AddA [K16898; EC 5.6.2.4, 3.1.-.-]
* MRB58_07025: PD-(D/E)XK nuclease family protein [K16899; EC 5.6.2.4, 3.1.-.-]

Name of this pathway: Homologous recombination - Acuticoccus sp. I52.16.1
KEGG pathway acut03440
Class: Genetic Information Processing > Replication and repair
